Tetrahydrofolate biosynthesis in Pythium oligandrum

Class: Cofactor biosynthesis. Proteins placed by automatic annotation (unreviewed entries).

Sub-pathway: 4-aminobenzoate from chorismate
Step 1 of 2: aminodeoxychorismate synthase (EC 2.6.1.85). Genes: Poli38472_003805 (A0A8K1CMI6)
  chorismate + L-glutamine = 4-amino-4-deoxychorismate + L-glutamate [RHEA:11672]

Sub-pathway: 7,8-dihydrofolate from 2-amino-4-hydroxy-6-hydroxymethyl-7,8-dihydropteridine diphosphate and 4-aminobenzoate
Step 1 of 2: dihydropteroate synthase (EC 2.5.1.15); 2-amino-4-hydroxy-6-hydroxymethyldihydropteridine diphosphokinase (EC 2.7.6.3). Genes: Poli38472_009466 (A0A8K1CG92)
  (7,8-dihydropterin-6-yl)methyl diphosphate + 4-aminobenzoate = 7,8-dihydropteroate + diphosphate [RHEA:19949]
  6-hydroxymethyl-7,8-dihydropterin + ATP = (7,8-dihydropterin-6-yl)methyl diphosphate + AMP + H(+) [RHEA:11412]

Sub-pathway: 5,6,7,8-tetrahydrofolate from 7,8-dihydrofolate
Step 1 of 1: dihydrofolate reductase (EC 1.5.1.3); thymidylate synthase (EC 2.1.1.45). Genes: Poli38472_003706 (A0A8K1FKD7)
  (6S)-5,6,7,8-tetrahydrofolate + NADP(+) = 7,8-dihydrofolate + NADPH + H(+) [RHEA:15009]
  dUMP + (6R)-5,10-methylene-5,6,7,8-tetrahydrofolate = 7,8-dihydrofolate + dTMP [RHEA:12104]

Not placed at a step:
Other members. Genes: Poli38472_000025 (A0A8K1FIQ2)
